Gluconeogenesis from L-Malic Acid (PW414296)

Organism: Bacteroides massiliensis
Category: Metabolic
Propagated by homology from PW000819

Compounds and other labels in the diagram:
2-Phosphoglyceric acid; 3-Phosphoglyceric acid; D-Glyceraldehyde 3-phosphate; Dihydroxyacetone phosphate; Fructose 1,6-bisphosphate; Glyceric acid 1,3-biphosphate; L-Malic acid; NAD; NADH; NADP; NADPH; Oxalacetic acid; Phosphoenolpyruvic acid; Pyruvic acid; Succinic acid; β-D-fructofuranose 6-phosphate; β-D-Glucose 6-phosphate

Summary:
Gluconeogenesis from L-malic acid starts from the introduction of L-malic acid into cytoplasm either through a C4 dicarboxylate / orotate:H+ symporter or a dicarboxylate transporter (succinic acid antiporter). L-malic acid is then metabolized through 3 possible ways: NAD driven malate dehydrogenase resulting in oxalacetic acid, NADP driven malate dehydrogenase B resulting pyruvic acid or malate dehydrogenase, NAD-requiring resulting in pyruvic acid. Oxalacetic acid is processed by phosphoenolpyruvate carboxykinase (ATP driven) while pyruvic acid is processed by phosphoenolpyruvate synthetase resulting in phosphoenolpyruvic acid. This compound is dehydrated by enolase resulting in an 2-phosphoglyceric acid which is then isomerized by 2,3-bisphosphoglycerate-independent phosphoglycerate mutase resulting in a 3-phosphoglyceric acid which is phosphorylated by an ATP driven phosphoglycerate kinase resulting in a glyceric acid 1,3-biphosphate. This compound undergoes an NADH driven glyceraldehyde 3-phosphate dehydrogenase reaction resulting in a D-Glyceraldehyde 3-phosphate which is first isomerized into dihydroxyacetone phosphate through an triosephosphate isomerase. D-glyceraldehyde 3-phosphate and Dihydroxyacetone phosphate react through a fructose biphosphate aldolase protein complex resulting in a fructose 1,6-biphosphate. Fructose 1,6-biphosphateis is metabolized by a fructose-1,6-bisphosphatase resulting in a Beta-D-fructofuranose 6-phosphate which is then isomerized into a Beta-D-glucose 6-phosphate through a glucose-6-phosphate isomerase.